Chorismate biosynthesis in Pseudomonas tructae

Class: Metabolic intermediate biosynthesis. Proteins placed by automatic annotation (unreviewed entries).

Sub-pathway: chorismate from D-erythrose 4-phosphate and phosphoenolpyruvate
Step 1 of 7: 3-deoxy-7-phosphoheptulonate synthase (EC 2.5.1.54). Genes: EXN22_14435 (A0A411MJ67), EXN22_18485 (A0A411MLC3)
  D-erythrose 4-phosphate + phosphoenolpyruvate + H2O = 7-phospho-2-dehydro-3-deoxy-D-arabino-heptonate + phosphate [RHEA:14717]
Step 2 of 7: 3-dehydroquinate synthase (EC 4.2.3.4). Genes: aroB (EXN22_02965, A0A411MD14)
  7-phospho-2-dehydro-3-deoxy-D-arabino-heptonate = 3-dehydroquinate + phosphate [RHEA:21968]
Step 3 of 7: 3-dehydroquinate dehydratase (EC 4.2.1.10). Genes: aroQ (EXN22_04480, A0A411MDQ3)
  3-dehydroquinate = 3-dehydroshikimate + H2O [RHEA:21096]
Step 4 of 7: shikimate dehydrogenase (NADP(+)) (EC 1.1.1.25). Genes: aroE (EXN22_01715, A0A411MCC5), aroE (EXN22_04970, A0A411MQT1)
  shikimate + NADP(+) = 3-dehydroshikimate + NADPH + H(+) [RHEA:17737]
Step 5 of 7: shikimate kinase (EC 2.7.1.71). Genes: aroK (EXN22_02960, A0A411MD18)
  shikimate + ATP = 3-phosphoshikimate + ADP + H(+) [RHEA:13121]
Step 6 of 7: 3-phosphoshikimate 1-carboxyvinyltransferase (EC 2.5.1.19). Genes: EXN22_14370 (A0A411MJ48), aroA (EXN22_20430, A0A411MM83)
  3-phosphoshikimate + phosphoenolpyruvate = 5-O-(1-carboxyvinyl)-3-phosphoshikimate + phosphate [RHEA:21256]
Step 7 of 7: chorismate synthase (EC 4.2.3.5). Genes: aroC (EXN22_20230, A0A411MM22)
  5-O-(1-carboxyvinyl)-3-phosphoshikimate = chorismate + phosphate [RHEA:21020]
